Tricarboxylic acid cycle in Bipolaricaulis sanaerobius (SeqCode)

Class: Carbohydrate metabolism. Proteins placed by automatic annotation (unreviewed entries).

Sub-pathway: succinate from succinyl-CoA (ligase route)
Step 1 of 1: succinate--CoA ligase (ADP-forming) (EC 6.2.1.5); succinate--CoA ligase (GDP-forming) (EC 6.2.1.4). Genes: sucC (BARAN1_1034, A0A2X3KWU6), sucD (BARAN1_0452, A0A2X3KY78)
  succinate + ATP + CoA = succinyl-CoA + ADP + phosphate [RHEA:17661]
  GTP + succinate + CoA = succinyl-CoA + GDP + phosphate [RHEA:22120]

Not placed at a step:
Other members. Genes: aco (BARAN1_0732, A0A2X3KZ14), aclA (BARAN1_0736, A0A2X3L1T0)
